Pyruvate fermentation in Cetobacterium ceti

Class: Fermentation. Proteins placed by automatic annotation (unreviewed entries).

Sub-pathway: formate from pyruvate
Step 1 of 1: formate C-acetyltransferase (EC 2.3.1.54). Genes: SAMN02745174_01992 (A0A1T4PQI0)
  formate + acetyl-CoA = pyruvate + CoA [RHEA:11844]
